Carbon fixation pathways in prokaryotes - Campylobacter concisus 13826
KEGG pathway cco00720
Organism: Campylobacter concisus 13826 (Prokaryotes > Bacteria > Campylobacterota > Campylobacter)
Derived from the reference map by orthology, which does not show that the pathway is active here.
Class: Metabolism > Energy metabolism

## Phosphate acetyltransferase-acetate kinase pathway, acetyl-CoA => acetate (module M00579, complete in this genome)
(1) Acetyl-CoA <=> Acetyl phosphate. Acetyl-CoA + Orthophosphate <=> CoA + Acetyl phosphate (R00230, EC 2.3.1.8). Catalysed by phosphate acetyltransferase: pta (CCC13826_0103).
(2) Acetyl phosphate <=> Acetate. ATP + Acetate <=> ADP + Acetyl phosphate (R00315, EC 2.7.2.1). Catalysed by acetate kinase: ackA (CCC13826_0104).

## Reductive citrate cycle (Arnon-Buchanan cycle) (module M00173, partly present)
(1) Acetyl-CoA => Pyruvate. 2 Reduced ferredoxin + Acetyl-CoA + CO2 + 2 H+ <=> 2 Oxidized ferredoxin + Pyruvate + CoA (R01196, EC 1.2.7.1, 1.2.7.11). Catalysed by 2-oxoglutarate/2-oxoacid ferredoxin oxidoreductase subunit alpha: oorA (CCC13826_1294); 2-oxoglutarate/2-oxoacid ferredoxin oxidoreductase subunit beta: oorB (CCC13826_1293); pyruvate-ferredoxin/flavodoxin oxidoreductase: por (CCC13826_1933). Alternatively: Pyruvate + CoA + Oxidized flavodoxin <=> Acetyl-CoA + CO2 + Reduced flavodoxin (R10866, EC 1.2.8.1). Catalysed by pyruvate-ferredoxin/flavodoxin oxidoreductase: por.
(2) Pyruvate => Phosphoenolpyruvate. Reaction R00199 or R00206. No gene is listed for this step.
(3) Phosphoenolpyruvate => Oxaloacetate. Reaction R00345. No gene is listed for this step.
* Alternative to steps 2-3: Pyruvate => Oxaloacetate. ATP + Pyruvate + HCO3- <=> ADP + Orthophosphate + Oxaloacetate (R00344, EC 6.4.1.1). Catalysed by pyruvate carboxylase subunit A: pycA (CCC13826_1812); pyruvate carboxylase subunit B: pycB (CCC13826_1508).
(4) Oxaloacetate => (S)-Malate. (S)-Malate + NAD+ <=> Oxaloacetate + NADH + H+ (R00342, EC 1.1.1.37). Catalysed by malate dehydrogenase: mdh (CCC13826_2254).
(5) (S)-Malate <=> Fumarate. (S)-Malate <=> Fumarate + H2O (R01082, EC 4.2.1.2). Catalysed by fumarate hydratase subunit alpha: CCC13826_1701; fumarate hydratase subunit beta: CCC13826_1700.
(6) Fumarate <=> Succinate. Quinone + Succinate <=> Hydroquinone + Fumarate (R02164, EC 1.3.5.1). Catalysed by succinate dehydrogenase flavoprotein subunit: frdA (CCC13826_0425); succinate dehydrogenase iron-sulfur subunit: mfrB (CCC13826_1282); succinate dehydrogenase cytochrome b subunit: mfrE (CCC13826_1281); succinate dehydrogenase iron-sulfur subunit: frdB (CCC13826_0424); succinate dehydrogenase subunit C: frdC (CCC13826_0426).
(7) Succinate => Succinyl-CoA. Reaction R00405. No gene is listed for this step.
(8) Succinyl-CoA => 2-Oxoglutarate. 2 Reduced ferredoxin + Succinyl-CoA + CO2 + 2 H+ <=> 2 Oxidized ferredoxin + 2-Oxoglutarate + CoA (R01197, EC 1.2.7.11, 1.2.7.3). Catalysed by 2-oxoglutarate/2-oxoacid ferredoxin oxidoreductase subunit alpha: oorA; 2-oxoglutarate/2-oxoacid ferredoxin oxidoreductase subunit beta: oorB; 2-oxoglutarate ferredoxin oxidoreductase subunit delta: oorD (CCC13826_1295); 2-oxoglutarate ferredoxin oxidoreductase subunit gamma: oorC (CCC13826_1292).
(9) 2-Oxoglutarate => Isocitrate. Isocitrate + NADP+ <=> 2-Oxoglutarate + CO2 + NADPH + H+ (R00267, EC 1.1.1.42). Catalysed by isocitrate dehydrogenase: icd (CCC13826_1088).
(10) Isocitrate => cis-Aconitate. Isocitrate <=> cis-Aconitate + H2O (R01900, EC 4.2.1.3). Catalysed by aconitate hydratase 2 / 2-methylisocitrate dehydratase: acnB (CCC13826_1408).
(11) cis-Aconitate => Citrate. Citrate <=> cis-Aconitate + H2O (R01325, EC 4.2.1.3). Catalysed by aconitate hydratase 2 / 2-methylisocitrate dehydratase: acnB.
(12) Citrate => (3S)-Citryl-CoA. Reaction R01322. No gene is listed for this step.
(13) (3S)-Citryl-CoA => Oxaloacetate + Acetyl-CoA. Reaction R00354. No gene is listed for this step.

## Further reactions
* Acetyl-CoA => Malonyl-CoA. ATP + Acetyl-CoA + HCO3- <=> ADP + Orthophosphate + Malonyl-CoA (R00742, EC 6.4.1.2). Catalysed by acetyl-CoA carboxylase, biotin carboxylase subunit: accC (CCC13826_2104); acetyl-CoA carboxylase carboxyl transferase subunit alpha: accA (CCC13826_0559); acetyl-CoA carboxylase carboxyl transferase subunit beta: accD (CCC13826_0941); acetyl-CoA carboxylase biotin carboxyl carrier protein: accB (CCC13826_2103).
* CO2 => CO. CO + H2O + 2 Oxidized ferredoxin <=> CO2 + 2 Reduced ferredoxin + 2 H+ (R07157, EC 1.2.7.4). Catalysed by anaerobic carbon-monoxide dehydrogenase catalytic subunit: codH (CCC13826_0236).
* Formate + Tetrahydrofolate => 10-Formyltetrahydrofolate. Tetrahydrofolate + Formate + ATP <=> ADP + Orthophosphate + 10-Formyltetrahydrofolate (R00943, EC 6.3.4.3). Catalysed by formate--tetrahydrofolate ligase: fhs (CCC13826_1498).
* 10-Formyltetrahydrofolate => 5,10-Methenyltetrahydrofolate. 5,10-Methenyltetrahydrofolate + H2O <=> 10-Formyltetrahydrofolate + H+ (R01655, EC 3.5.4.9). Catalysed by methylenetetrahydrofolate dehydrogenase (NADP+) / methenyltetrahydrofolate cyclohydrolase: folD (CCC13826_0832).
* 5,10-Methenyltetrahydrofolate => 5,10-Methylenetetrahydrofolate. 5,10-Methylenetetrahydrofolate + NADP+ <=> 5,10-Methenyltetrahydrofolate + NADPH (R01220, EC 1.5.1.5). Catalysed by methylenetetrahydrofolate dehydrogenase (NADP+) / methenyltetrahydrofolate cyclohydrolase: folD.

## Modules complete in this genome
* Phosphate acetyltransferase-acetate kinase pathway, acetyl-CoA => acetate (M00579)
